Cationic antimicrobial peptide (CAMP) resistance - Sphingobium cloacae
KEGG pathway sclo01503
Organism: Sphingobium cloacae (Prokaryotes > Bacteria > Alphaproteobacteria > Sphingobium)
Projected from a reference pathway through KEGG orthologs, so not all of it need apply to this organism.
Only part of this genome's gene assignments is listed here.
Class: Human Diseases > Drug resistance: antimicrobial

Interactions and regulation (reference wiring, genes placed by orthology)
* Key: -> activation, -| inhibition, => induced expression, =| repressed expression, --- binding, -+- dissociation, ..> indirect effect, -/- lost interaction, ... state change.
* SCLO_1003980 [acrA]/SCLO_1007660 [acrA]/SCLO_1030410 [acrA] --- SCLO_1007650 [acrB]/SCLO_1030420 [acrB]
* the complex of SCLO_1003980 [acrA]/SCLO_1007660 [acrA]/SCLO_1030410 [acrA] + SCLO_1007650 [acrB]/SCLO_1030420 [acrB] --- SCLO_1003950 [tolC] group (SCLO_1003950 [tolC], SCLO_1012250 [tolC], SCLO_1017910 [tolC], SCLO_1024060 [tolC])

Genes
* SCLO_1023570: cell wall hydrolase/autolysin [K01448; EC 3.5.1.28]
* SCLO_1003980: RND transporter [K03585]
* SCLO_1007660: efflux transporter periplasmic adaptor subunit [K03585]
* SCLO_1030410: HlyD-family secretion protein [K03585]
* SCLO_1000030: peptidyl-prolyl cis-trans isomerase (rotamase) -cyclophilin family [K03767; EC 5.2.1.8]
* SCLO_1019990: cyclophilin type peptidyl-prolyl cis-transisomerase [K03767; EC 5.2.1.8]
* SCLO_1031330: protease Do [K04771; EC 3.4.21.107]
* SCLO_2002050: protease [K04771; EC 3.4.21.107]
* SCLO_1003950: channel protein TolC [K12340]
* SCLO_1012250: FAD-dependent pyridine nucleotide-disulfideoxidoreductase [K12340]
* SCLO_1017910: type I secretion outer membrane protein TolCfamily [K12340]
* SCLO_1024060: hypothetical protein [K12340]
* SCLO_1006840: hypothetical protein [K14205; EC 2.3.2.3]
* SCLO_1007650: multidrug efflux RND transporter permease subunit [K18138]
* SCLO_1030420: RND-family efflux transporter [K18138]
